Bacterial secretion system - Saccharobesus litoralis
KEGG pathway cate03070
Organism: Saccharobesus litoralis (Prokaryotes > Bacteria > other Gammaproteobacteria > Saccharobesus)
Derived from the reference map by orthology, which does not show that the pathway is active here.
Class: Environmental Information Processing > Membrane transport

Genes
- C2869_17950: outer membrane channel protein TolC [K12340]
- C2869_12790: hypothetical protein [K12340]
- gspD (C2869_20840): type II secretion system protein GspD [K02453]
- gspC (C2869_20845): type II secretion system protein GspC [K02452]
- gspF (C2869_20830): type II secretion system protein GspF [K02455]
- gspG (C2869_20825): type II secretion system protein GspG [K02456]
- gspH (C2869_20820): type II secretion system protein GspH [K02457]
- gspI (C2869_20815): type II secretion system protein GspI [K02458]
- gspJ (C2869_20810): type II secretion system protein GspJ [K02459]
- C2869_20805: hypothetical protein [K02460]
- gspL (C2869_20800): type II secretion system protein GspL [K02461]
- C2869_20795: type II secretion system protein M [K02462]
- gspE (C2869_20835): type II secretion system protein GspE [K02454; EC 7.4.2.8]
- secD (C2869_03320): protein translocase subunit SecD [K03072]
- secF (C2869_03315): protein translocase subunit SecF [K03074]
- C2869_09875: preprotein translocase subunit SecE [K03073]
- C2869_11835: preprotein translocase subunit SecG [K03075]
- C2869_20230: preprotein translocase subunit SecY [K03076]
- C2869_03325: preprotein translocase subunit YajC [K03210]
- C2869_08050: membrane protein insertase YidC [K03217]
- C2869_21060: preprotein translocase subunit SecA [K03070; EC 7.4.2.8]
- C2869_12810: prepilin peptidase [K03070; EC 7.4.2.8]
- C2869_09080: signal recognition particle-docking protein FtsY [K03110]
- C2869_06965: hypothetical protein [K03071]
- C2869_08750: protein-export chaperone SecB [K03071]
- C2869_17110: signal recognition particle protein [K03106; EC 3.6.5.4]
- C2869_10225: twin-arginine translocase subunit TatA [K03116]
- tatB (C2869_10230): twin-arginine translocase subunit TatB [K03117]
- tatC (C2869_10235): twin-arginine translocase subunit TatC [K03118]
